7-cyano-7-deazaguanine biosynthesis in Rhodohalobacter mucosus

Class: Purine metabolism. Proteins placed by automatic annotation (unreviewed entries).

Member: 6-carboxytetrahydropterin synthase (EC 4.1.2.50). Genes: DDZ15_06075 (A0A316TU30), DDZ15_07240 (A0A316U1X5)
  7,8-dihydroneopterin 3'-triphosphate + H2O = 6-carboxy-5,6,7,8-tetrahydropterin + triphosphate + acetaldehyde + 2 H(+) [RHEA:27966]
Member: 7-carboxy-7-deazaguanine synthase (EC 4.3.99.3). Genes: queE (DDZ15_07245, A0A316TR29)
  6-carboxy-5,6,7,8-tetrahydropterin + H(+) = 7-carboxy-7-carbaguanine + NH4(+) [RHEA:27974]
